# TGF-beta signaling pathway - Hydra vulgaris (swiftwater hydra)
KEGG pathway hmg04350
Organism: Hydra vulgaris (swiftwater hydra) (Eukaryotes > Animals > other Eumetazoa > Cnidarians)
Projected from a reference pathway through KEGG orthologs, so not all of it need apply to this organism.
Class: Environmental Information Processing > Signal transduction

Interactions and regulation (reference wiring, genes placed by orthology):
- Key: -> activation, -| inhibition, => induced expression, =| repressed expression, --- binding, -+- dissociation, ..> indirect effect, -/- lost interaction, ... state change.
- LOC100198405/LOC100198444/LOC100210091 -> LOC100211577 (phosphorylation)
- LOC100198405/LOC100198444/LOC100210091 --- LOC100199656/LOC100204356; LOC100200359
- LOC100206467 --- LOC100198405/LOC100198444/LOC100210091
- LOC100211577 -> LOC100198878
- LOC100203713 -| LOC100210177/LOC100199377/LOC100206618
- LOC100210177/LOC100199377/LOC100206618 -> LOC100199656
- LOC100204895 -| LOC100211577
- LOC100215426 -| LOC100211577
- LOC100213637 -| LOC100212672
- LOC100198878 -> the complex of LOC100206033 + LOC100209310 + LOC101240404
- the complex of LOC100206033 + LOC100209310 + LOC101240404 =| myc2/LOC105844435
- LOC100199170 --- the complex of LOC101236675 + LOC100199910 + LOC100214607
- the complex of LOC100199170 + LOC101236675 + LOC100199910 + LOC100214607 -| LOC100198878
- LOC100215656/LOC100201603 -> LOC100209609 (dephosphorylation)

Genes:
- LOC100203713 (100203713): noggin-like precursor [K04658]
- LOC100210177 (100210177): bone morphogenetic protein 5 [K04663]
- LOC100199377 (100199377): bone morphogenetic protein 7 isoform X1 [K16621]
- LOC100206618 (100206618): bone morphogenetic protein 7-like precursor [K16621]
- LOC100201520 (100201520): uncharacterized protein LOC100201520 isoform X1 [K06825]
- LOC105845628 (105845628): uncharacterized protein LOC105845628 isoform X1 [K06825]
- LOC100198405 (100198405): bone morphogenetic protein receptor type-1B isoform X1 [K13578; EC 2.7.11.30]
- LOC100198444 (100198444): bone morphogenetic protein receptor type-1B [K13578; EC 2.7.11.30]
- LOC100210091 (100210091): activin receptor type-1 isoform X1 [K04675; EC 2.7.11.30]
- LOC100199656 (100199656): bone morphogenetic protein receptor type-2 isoform X1 [K04671; EC 2.7.11.30]
- LOC100204356 (100204356): activin receptor type-2A isoform X1 [K04670; EC 2.7.11.30]
- LOC100200359 (100200359): neogenin isoform X1 [K06766]
- LOC100206467 (100206467): repulsive guidance molecule A [K23096]
- LOC100212672 (100212672): activin receptor type-1C isoform X1 [K04674; EC 2.7.11.30]
- LOC100205621 (100205621): activin receptor type-2A isoform X1 [K13596; EC 2.7.11.30]
- LOC100211577 (100211577): mothers against decapentaplegic homolog 5-like [K16790]
- LOC100198878 (100198878): mothers against decapentaplegic homolog 4 [K04501]
- LOC100213637 (100213637): E3 ubiquitin-protein ligase SMURF1 isoform X1 [K04678; EC 2.3.2.26]
- LOC101236593 (101236593): zinc finger FYVE domain-containing protein 9 isoform X1 [K04679]
- LOC100204043 (100204043): RING-box protein 1 isoform X1 [K03868; EC 2.3.2.32]
- LOC100206949 (100206949): cullin-1 isoform X1 [K03347]
- LOC100212686 (100212686): S-phase kinase-associated protein 1 [K03094]
- LOC124809314 (124809314): S-phase kinase-associated protein 1 [K03094]
- LOC100204895 (100204895): mitogen-activated protein kinase 1 isoform X1 [K04371; EC 2.7.11.24]
- LOC100215426 (100215426): uncharacterized protein LOC100215426 isoform X1 [K19410]
- LOC100200732 (100200732): ras-like GTP-binding protein Rho1 [K04513]
- LOC100204217 (100204217): ras-like GTP-binding protein RHO [K04513]
- LOC100207737 (100207737): ras-like GTP-binding protein Rho1 [K04513]
- LOC105849760 (105849760): ras-like GTP-binding protein RHO [K04513]
- LOC100215656 (100215656): serine/threonine-protein phosphatase 2A 65 kDa regulatory subunit A alpha isoform [K03456]
- LOC100201603 (100201603): serine/threonine-protein phosphatase 2A catalytic subunit beta isoform [K04382; EC 3.1.3.16]
- LOC100209609 (100209609): ribosomal protein S6 kinase beta-2 isoform X1 [K04688; EC 2.7.11.1]
- LOC101240404 (101240404): retinoblastoma-like protein 1 isoform X1 [K04681]
- LOC100209310 (100209310): transcription factor E2F5 [K04682]
- LOC100206033 (100206033): transcription factor Dp-1 isoform X1 [K04683]
- LOC100203474 (100203474): histone acetyltransferase p300 isoform X1 [K04498; EC 2.3.1.48]
- LOC100199170 (100199170): ski oncogene [K26503]
- LOC100214607 (100214607): paired amphipathic helix protein Sin3a isoform X1 [K11644]
- LOC100199910 (100199910): histone deacetylase 1 isoform X1 [K06067; EC 3.5.1.98]
- LOC101236675 (101236675): uncharacterized protein LOC101236675 isoform X1 [K04650]
- myc2 (100199110): myc proto-oncogene protein 2 [K04377]
- LOC105844435 (105844435): transcriptional regulator Myc-A [K04377]
